Energy Metabolism in Caldanaerobius polysaccharolyticus DSM 13641
Subsystem of EMBL GEMs Caldanaerobius polysaccharolyticus DSM 13641, a genome-scale metabolic model of Caldanaerobius polysaccharolyticus DSM 13641. It holds 6 reactions and 6 genes.
The model file names no subsystems; reactions are grouped by the subsystem or pathway that their identifiers have in BiGG, VMH, KEGG or MetaCyc, so a group may be only a fragment of its pathway.

- 2 Fe3+ [extracellular space] + Ubiquinol [cytosol] -> 2 Fe2+ [extracellular space] + 2 H+ [extracellular space] + Ubiquinone [cytosol]. Quinon:iron(III) oxidoreductase, no gene assigned.
- 3 H+ [cytosol] + NADH [cytosol] + Ubiquinone [cytosol] -> NAD+ [cytosol] + 2 H+ [extracellular space] + Ubiquinol [cytosol]. NADH dehydrogenase, encoded by WP_026485853.1 or WP_026485856.1.
- 3 H+ + NADH + Ferredoxin (reduced form 4:2) -> 2 H2 + NAD+ + Ferredoxin (oxidized form 4:2) in the cytosol. Ferredoxin NADH linked hydrogenase, encoded by WP_026485852.1 and WP_026485853.1 and WP_026485856.1.
- 2 H2 + NADP+ + Ferredoxin (oxidized form 4:2) <-> 3 H+ + NADPH + Ferredoxin (reduced form 4:2) in the cytosol. Ferredoxin NADPH linked hydrogenase, encoded by WP_026485852.1 and WP_026485853.1 and WP_026485856.1.
- NADH + 2 Rubredoxin oxidized -> H+ + NAD+ + 2 Rubredoxin reduced in the cytosol. Rubredoxin oxidoreductase, encoded by WP_026485805.1 and WP_084295241.1.
- 4 H+ + O2 + 4 Rubredoxin reduced -> 2 H2O + 4 Rubredoxin oxidized in the cytosol. Rubredoxin oxygen reductase, encoded by WP_026487016.1 and WP_084295241.1.

Genes: WP_026485852.1, WP_026485853.1, WP_026485856.1, WP_026485805.1, WP_084295241.1, WP_026487016.1